A KEGG organism pathway
Organism: Aphelocoma coerulescens (scrub jay) (Eukaryotes > Animals > Birds > Passeriformes)
Genes are placed on KEGG's reference pathway by orthology. The organism may not use every step.
Only part of this genome's gene assignments is listed here.

## Interactions and regulation (reference wiring, genes placed by orthology)
- Key: -> activation, -| inhibition, => induced expression, =| repressed expression, --- binding, -+- dissociation, ..> indirect effect, -/- lost interaction, ... state change.
- PEX1 is linked to PEX6 (relation type not given)
- PEX6 is linked to PEX26 (relation type not given)
- PEX7 is linked to PEX5/PEX5L (relation type not given)
- PEX5/PEX5L is linked to PEX14 (relation type not given)
- PEX13 is linked to PEX14 (relation type not given)

## Genes
- IDH1 (138113666): isocitrate dehydrogenase [K00031; EC 1.1.1.42]
- IDH2 (138116264): isocitrate dehydrogenase [K00031; EC 1.1.1.42]
- XDH (138107728): xanthine dehydrogenase/oxidase [K00106; EC 1.17.1.4, 1.17.3.2]
- ACOX3 (138109994): acyl-CoA oxidase [K00232; EC 1.3.3.6]
- ACOX1 (138120229): acyl-CoA oxidase [K00232; EC 1.3.3.6]
- DDO (138108391): D-aspartate oxidase [K00272; EC 1.4.3.1]
- DAO (138119425): D-amino-acid oxidase [K00273; EC 1.4.3.3]
- PIPOX (138120730): sarcosine oxidase / L-pipecolate oxidase [K00306; EC 1.5.3.1, 1.5.3.7]
- PAOX (138112174): N1-acetylpolyamine oxidase [K00308; EC 1.5.3.13]
- PHYH (138121463): phytanoyl-CoA hydroxylase [K00477; EC 1.14.11.18]
- GNPAT (138108088): glyceronephosphate O-acyltransferase [K00649; EC 2.3.1.42]
- 138111090: bile acid-CoA:amino acid N-acyltransferase [K00659; EC 2.3.1.65, 3.1.2.27, 3.1.2.2]
- AGPS (138112934): alkyldihydroxyacetonephosphate synthase [K00803; EC 2.5.1.26]
- AGXT (138114747): alanine-glyoxylate transaminase / serine-glyoxylate transaminase / serine-pyruvate transaminase [K00830; EC 2.6.1.44, 2.6.1.45, 2.6.1.51]
- MVK (138119058): mevalonate kinase [K00869; EC 2.7.1.36]
- MLYCD (138116898): malonyl-CoA decarboxylase [K01578; EC 4.1.1.9]
- HMGCL (138098160): hydroxymethylglutaryl-CoA lyase [K01640; EC 4.1.3.4]
- HMGCLL1 (138108567): hydroxymethylglutaryl-CoA lyase [K01640; EC 4.1.3.4]
- AMACR (138103499): alpha-methylacyl-CoA racemase [K01796; EC 5.1.99.4]
- ACSL1 (138109785): long-chain-fatty-acid---CoA ligase [K01897; EC 6.2.1.3]
- ACSL4 (138110469): long-chain-fatty-acid---CoA ligase [K01897; EC 6.2.1.3]
- ACSL5 (138112634): long-chain-fatty-acid---CoA ligase [K01897; EC 6.2.1.3]
- ACSL3 (138114490): long-chain-fatty-acid---CoA ligase [K01897; EC 6.2.1.3]
- ACSL6 (138118223): long-chain-fatty-acid---CoA ligase [K01897; EC 6.2.1.3]
- NUDT13 (138112190): NAD+ diphosphatase [K03426; EC 3.6.1.22]
- CAT (138111134): catalase [K03781; EC 1.11.1.6]
- SOD2 (138108275): superoxide dismutase, Fe-Mn family [K04564; EC 1.15.1.1]
- SOD1 (138117109): superoxide dismutase, Cu-Zn family [K04565; EC 1.15.1.1]
- ABCD2 (138098533): ATP-binding cassette, subfamily D (ALD), member 2 [K05676; EC 7.6.2.4]
- ABCD3 (138113865): ATP-binding cassette, subfamily D (ALD), member 3 [K05677; EC 7.6.2.4]
- ABCD4 (138111685): ATP-binding cassette, subfamily D (ALD), member 4 [K05678; EC 7.6.2.8]
- CROT (138106325): carnitine O-octanoyltransferase [K05940; EC 2.3.1.137]
- PEX2 (138105228): peroxin-2 [K06664; EC 2.3.2.27, 2.3.2.36]
- ACAA1 (138106175): acetyl-CoA acyltransferase 1 [K07513; EC 2.3.1.16]
- EHHADH (138114541): enoyl-CoA hydratase / 3-hydroxyacyl-CoA dehydrogenase / 3,2-trans-enoyl-CoA isomerase [K07514; EC 4.2.1.17, 1.1.1.35, 5.3.3.8]
- PECR (138113100): peroxisomal trans-2-enoyl-CoA reductase [K07753; EC 1.3.1.38]
- EPHX2 (138108784): soluble epoxide hydrolase / lipid-phosphate phosphatase [K08726; EC 3.3.2.10, 3.1.3.76]
- SLC27A5 (138102629): solute carrier family 27 (fatty acid transporter), member 2 [K08746; EC 6.2.1.-, 6.2.1.3]
- SCP2 (138114223): sterol carrier protein 2 [K08764; EC 2.3.1.176]
- ACOX2 (138117817): 3alpha,7alpha,12alpha-trihydroxy-5beta-cholestanoyl-CoA 24-hydroxylase [K10214; EC 1.17.99.3]
- HAO1 (138107576): (S)-2-hydroxy-acid oxidase [K11517; EC 1.1.3.15]
- HAO2 (138112276): (S)-2-hydroxy-acid oxidase [K11517; EC 1.1.3.15]
- ACOT8 (138121117): acyl-CoA thioesterase 8 [K11992; EC 3.1.2.27]
- HACL1 (138106516): 2-hydroxyacyl-CoA lyase [K12261; EC 4.1.2.63]
- HSD17B4 (138103092): (3R)-3-hydroxyacyl-CoA dehydrogenase / 3a,7a,12a-trihydroxy-5b-cholest-24-enoyl-CoA hydratase / enoyl-CoA hydratase 2 [K12405; EC 1.1.1.-, 4.2.1.107, 4.2.1.119]
- DECR2 (138118754): 2,4-dienoyl-CoA reductase [(3E)-enoyl-CoA-producing], peroxisomal [K13237; EC 1.3.1.124]
- NOS2 (138120425): nitric-oxide synthase, inducible [K13241; EC 1.14.13.39]
- PMVK (138098585): phosphomevalonate kinase [K13273; EC 2.7.4.2]
- PRDX1 (138114132): peroxiredoxin 1 [K13279; EC 1.11.1.24]
- GSTK1 (138111771): glutathione S-transferase kappa 1 [K13299; EC 2.5.1.18]
- PEX16 (138111470): peroxin-16 [K13335]
- PEX3 (138108215): peroxin-3 [K13336]
- PEX19 (138098535): peroxin-19 [K13337]
- PEX1 (138106348): peroxin-1 [K13338; EC 3.6.4.-]
- PEX6 (138107680): peroxin-6 [K13339; EC 3.6.4.-]
- PEX26 (138104393): peroxin-26 [K13340]
- PEX7 (138108190): peroxin-7 [K13341]
- PEX5 (138111833): peroxin-5 [K13342]
- PEX5L (138114588): peroxin-5 [K13342]
- PEX14 (138121281): peroxin-14 [K13343]
- PEX13 (138107562): peroxin-13 [K13344]
- PEX12 (138120678): peroxin-12 [K13345]
- PEX10 (138121315): peroxin-10 [K13346; EC 2.3.2.27]
- MPV17L2 (138099745): protein Mpv17 [K13348]
- MPV17 (138108820): protein Mpv17 [K13348]
- PXMP4 (138120847): peroxisomal membrane protein 4 [K13350]
- PEX11A (138116505): peroxin-11A [K13351]
- PEX11B (138098692): peroxin-11B [K13352]
- PEX11G (138099792): peroxin-11C [K13353]
- SLC25A17 (138104019): solute carrier family 25 (peroxisomal adenine nucleotide transporter), member 17 [K13354]
- NUDT19 (138116821): acyl-coenzyme A diphosphatase NUDT19, mitochondrial [K13355; EC 3.6.1.77]
- FAR2 (138104304): alcohol-forming fatty acyl-CoA reductase [K13356; EC 1.2.1.84]
- FAR1 (138111214): alcohol-forming fatty acyl-CoA reductase [K13356; EC 1.2.1.84]
- NUDT7 (138116965): peroxisomal coenzyme A diphosphatase NUDT7 [K17879; EC 3.6.1.77]

This pathway is Peroxisome - Aphelocoma coerulescens (scrub jay).
KEGG pathway acoe04146
Class: Cellular Processes > Transport and catabolism
